MapMan bin: Protein modification > phosphorylation > protein serine/threonine phosphatase superfamily > PPM/PP2C Mn/Mg-dependent phosphatase families > clade I phosphatase
Species: Oryza sativa Kitaake
Database: MapMan bin assignment (PLAZA 5.0)
Identifier: 18.4.25.2.9
Parent bin: Protein modification > phosphorylation > protein serine/threonine phosphatase superfamily > PPM/PP2C Mn/Mg-dependent phosphatase families

Genes assigned to this bin (3):
- OsKitaake02g063100
- OsKitaake06g235600
- OsKitaake09g196200
